Urea degradation in Nostoc piscinale CENA21

Class: Nitrogen metabolism. Proteins placed by automatic annotation (unreviewed entries).

Sub-pathway: CO(2) and NH(3) from urea (urease route)
Step 1 of 1: urease (EC 3.5.1.5). Genes: ureC (ACX27_02805, A0A0M4SI32), ureB (ACX27_02815, A0A0M4THW9), ureA (ACX27_02825, A0A0M4TTV8)
  urea + 2 H2O + H(+) = hydrogencarbonate + 2 NH4(+) [RHEA:20557]
